FMN biosynthesis in Theileria equi strain WA

Class: Cofactor biosynthesis. Proteins placed by automatic annotation (unreviewed entries).

Other members. Genes: BEWA_028480 (L0AXM7)
